Organism: Deinococcus aerius. Proteins placed by automatic annotation (unreviewed entries).

Sub-pathway: NAD(+) from deamido-NAD(+) (ammonia route)
Step 1 of 1: NAD(+) synthase (EC 6.3.1.5). Genes: nadE (DAERI_040052, A0A2I9CU09)
  deamido-NAD(+) + NH4(+) + ATP = AMP + diphosphate + NAD(+) + H(+) [RHEA:21188]

Sub-pathway: nicotinate D-ribonucleotide from nicotinate
Step 1 of 1: nicotinate phosphoribosyltransferase (EC 6.3.4.21). Genes: DAERI_040050 (A0A2I9D4Q6)
  5-phospho-alpha-D-ribose 1-diphosphate + nicotinate + ATP + H2O = nicotinate beta-D-ribonucleotide + ADP + phosphate + diphosphate [RHEA:36163]

Sub-pathway: quinolinate from L-kynurenine
Step 2 of 3: kynureninase (EC 3.7.1.3). Genes: kynU (DAERI_010355, A0A2I9CRL0)
  L-kynurenine + H2O = anthranilate + L-alanine + H(+) [RHEA:16813]
  3-hydroxy-L-kynurenine + H2O = 3-hydroxyanthranilate + L-alanine + H(+) [RHEA:25143]

Pathway: NAD(+) biosynthesis (cofactor biosynthesis) in Deinococcus aerius.
